Pathway: DNA replication - Salicibibacter cibi
KEGG pathway scib03030
Organism: Salicibibacter cibi (Prokaryotes > Bacteria > Bacilli > Salicibibacter)
Projected from a reference pathway through KEGG orthologs, so not all of it need apply to this organism.
Class: Genetic Information Processing > Replication and repair

[Genes]
- dnaE (HUG20_15205): DNA polymerase III subunit alpha [K02337; EC 2.7.7.7]
- HUG20_10210: PolC-type DNA polymerase III [K03763; EC 2.7.7.7]
- dnaX (HUG20_00220): DNA polymerase III subunit gamma/tau [K02343; EC 2.7.7.7]
- HUG20_00290: DNA polymerase III subunit delta' [K02341; EC 2.7.7.7]
- holA (HUG20_07075): DNA polymerase III subunit delta [K02340; EC 2.7.7.7]
- dnaN (HUG20_00010): DNA polymerase III subunit beta [K02338; EC 2.7.7.7]
- dnaB (HUG20_18835): replicative DNA helicase [K02314; EC 5.6.2.3]
- HUG20_07250: DNA primase [K02316; EC 2.7.7.101]
- ssb (HUG20_17850): single-stranded DNA-binding protein [K03111]
- ssb (HUG20_18860): single-stranded DNA-binding protein [K03111]
- HUG20_05670: viroplasmin family protein [K03469; EC 3.1.26.4]
- HUG20_08910: ribonuclease HI family protein [K03469; EC 3.1.26.4]
- HUG20_11970: ribonuclease HII [K03470; EC 3.1.26.4]
- polA (HUG20_14990): DNA polymerase I [K02335; EC 2.7.7.7]
- ligA (HUG20_05145): NAD-dependent DNA ligase LigA [K01972; EC 6.5.1.2]
